Organism: Carpinus fangiana
Source: MapMan bin assignment (PLAZA 5.0)

Component CAP-C/SMC4 (2):
Cfa007554, Cfa022148

Component CAP-E2/SMC2 (2):
Cfa024848, Cfa008155

MapMan bin: Cell cycle organisation > mitosis and meiosis > chromatin condensation > condensin I/II complex
Identifier: 13.3.1.1
Parent bin: Cell cycle organisation > mitosis and meiosis > chromatin condensation
Child terms with annotated genes: Cell cycle organisation > mitosis and meiosis > chromatin condensation > condensin I/II complex > component CAP-C/SMC4 (2); Cell cycle organisation > mitosis and meiosis > chromatin condensation > condensin I/II complex > component CAP-E2/SMC2 (2)
